1-deoxy-D-xylulose 5-phosphate biosynthesis in Nocardioides perillae

Class: Metabolic intermediate biosynthesis. Proteins placed by automatic annotation (unreviewed entries).

Sub-pathway: 1-deoxy-D-xylulose 5-phosphate from D-glyceraldehyde 3-phosphate and pyruvate
Step 1 of 1: 1-deoxy-D-xylulose-5-phosphate synthase (EC 2.2.1.7). Genes: dxs (BJ989_002012, A0A7Y9UKT3)
  D-glyceraldehyde 3-phosphate + pyruvate + H(+) = 1-deoxy-D-xylulose 5-phosphate + CO2 [RHEA:12605]
